Photosynthesis > CAM/C4 photosynthesis > phosphoenolpyruvate (PEP) carboxylase activity > PEP carboxylase
Actinidia chinensis, MapMan bin assignment (PLAZA 5.0)

Identifier: 1.4.1.1
Parent bin: Photosynthesis > CAM/C4 photosynthesis > phosphoenolpyruvate (PEP) carboxylase activity

Genes assigned to this bin (8):
- Actinidia12573
- Actinidia24364
- Actinidia18799
- Actinidia08756
- Actinidia35213
- Actinidia12572
- Actinidia24365
- Actinidia14835
